C4 acid pathway in Tetracentron sinense

Class: Photosynthesis. Proteins placed by automatic annotation (unreviewed entries).

Member: glycine transaminase (EC 2.6.1.4); alanine--glyoxylate transaminase (EC 2.6.1.44). Genes: HHK36_029581 (A0A834YDX4), HHK36_015631 (A0A834Z5A8)
  glycine + 2-oxoglutarate = glyoxylate + L-glutamate [RHEA:14089]
  glyoxylate + L-alanine = glycine + pyruvate [RHEA:24248]
Other members. Genes: HHK36_014473 (A0A834Z450)
